A KEGG organism pathway
Organism: Kluyvera ascorbata (Prokaryotes > Bacteria > Enterobacteria > Kluyvera)
The steps and any description are KEGG's general ones. This genome's genes are matched to them by orthology.

Reaction sequence 1 (genes listed for only part of it)
Step 1: Sulfur-carrier protein => Adenylyl-[sulfur-carrier protein]. Sulfur-carrier protein + ATP <=> Adenylyl-[sulfur-carrier protein] + Diphosphate (R07459, EC 2.7.7.73). Catalysed by sulfur carrier protein ThiS adenylyltransferase: KATP_42780.
Step 2: Adenylyl-[sulfur-carrier protein] => Thiocarboxy-[sulfur-carrier protein]. [Enzyme]-S-sulfanylcysteine + Adenylyl-[sulfur-carrier protein] + Reduced acceptor <=> AMP + Thiocarboxy-[sulfur-carrier protein] + [Enzyme]-cysteine + Acceptor (R07461, EC 2.8.1.4). Catalysed by tRNA uracil 4-sulfurtransferase: thiI (KATP_34510).
Step 3: New starting compound: L-Tyrosine => Iminoglycine. L-Tyrosine + S-Adenosyl-L-methionine + Reduced acceptor <=> Iminoglycine + 4-Cresol + 5'-Deoxyadenosine + L-Methionine + Acceptor (R10246, EC 4.1.99.19). Catalysed by 2-iminoacetate synthase: thiH (KATP_42810).
Step 4: 1-Deoxy-D-xylulose 5-phosphate + Iminoglycine + Thiocarboxy-[sulfur-carrier protein] => 2-[(2R,5Z)-2-Carboxy-4-methylthiazol-5(2H)-ylidene]ethyl phosphate. 1-Deoxy-D-xylulose 5-phosphate + Iminoglycine + Thiocarboxy-[sulfur-carrier protein] <=> 2-[(2R,5Z)-2-Carboxy-4-methylthiazol-5(2H)-ylidene]ethyl phosphate + Sulfur-carrier protein + 2 H2O (R10247, EC 2.8.1.10). Catalysed by thiazole synthase: thiG (KATP_42800).
Step 5: 2-[(2R,5Z)-2-Carboxy-4-methylthiazol-5(2H)-ylidene]ethyl phosphate => 2-(2-Carboxy-4-methylthiazol-5-yl)ethyl phosphate. Reaction R09977. No gene is listed for this step.
Step 6: New starting compound: Aminoimidazole ribotide => 4-Amino-2-methyl-5-(phosphooxymethyl)pyrimidine. Aminoimidazole ribotide + S-Adenosyl-L-methionine <=> 4-Amino-2-methyl-5-(phosphooxymethyl)pyrimidine + 5'-Deoxyadenosine + L-Methionine + Formate + CO (R03472, EC 4.1.99.17). Catalysed by phosphomethylpyrimidine synthase: thiC (KATP_42760).
Step 7: 4-Amino-2-methyl-5-(phosphooxymethyl)pyrimidine => 4-Amino-5-hydroxymethyl-2-methylpyrimidine diphosphate. ATP + 4-Amino-2-methyl-5-(phosphooxymethyl)pyrimidine <=> ADP + 4-Amino-5-hydroxymethyl-2-methylpyrimidine diphosphate (R04509, EC 2.7.4.7). Catalysed by hydroxymethylpyrimidine/phosphomethylpyrimidine kinase: KATP_15510.
Step 8: 4-Amino-5-hydroxymethyl-2-methylpyrimidine diphosphate + 2-(2-Carboxy-4-methylthiazol-5-yl)ethyl phosphate => Thiamin monophosphate. 4-Amino-5-hydroxymethyl-2-methylpyrimidine diphosphate + 2-(2-Carboxy-4-methylthiazol-5-yl)ethyl phosphate <=> Thiamin monophosphate + Diphosphate + CO2 (R10712, EC 2.5.1.3). Catalysed by thiamine-phosphate pyrophosphorylase: thiE (KATP_42770).
Step 9: Thiamin monophosphate => Thiamin diphosphate. ATP + Thiamin monophosphate <=> ADP + Thiamin diphosphate (R00617, EC 2.7.4.16). Catalysed by thiamine-monophosphate kinase: thiL (KATP_34570).

Reaction sequence 2
Step 1: 5-(2-Hydroxyethyl)-4-methylthiazole => 4-Methyl-5-(2-phosphooxyethyl)thiazole. ATP + 5-(2-Hydroxyethyl)-4-methylthiazole <=> ADP + 4-Methyl-5-(2-phosphooxyethyl)thiazole (R04448, EC 2.7.1.50). Catalysed by hydroxyethylthiazole kinase: thiM (KATP_15500).
Step 2: New starting compound: 4-Amino-5-hydroxymethyl-2-methylpyrimidine => 4-Amino-2-methyl-5-(phosphooxymethyl)pyrimidine. ATP + 4-Amino-5-hydroxymethyl-2-methylpyrimidine <=> ADP + 4-Amino-2-methyl-5-(phosphooxymethyl)pyrimidine (R03471, EC 2.7.1.49). Catalysed by hydroxymethylpyrimidine/phosphomethylpyrimidine kinase: KATP_15510.
Step 3: 4-Amino-2-methyl-5-(phosphooxymethyl)pyrimidine => 4-Amino-5-hydroxymethyl-2-methylpyrimidine diphosphate. Reaction R04509 (KATP_15510), as in step 7 of reaction sequence 1.
Step 4: 4-Amino-5-hydroxymethyl-2-methylpyrimidine diphosphate + 4-Methyl-5-(2-phosphooxyethyl)thiazole => Thiamin monophosphate. 4-Amino-5-hydroxymethyl-2-methylpyrimidine diphosphate + 4-Methyl-5-(2-phosphooxyethyl)thiazole <=> Diphosphate + Thiamin monophosphate (R03223, EC 2.5.1.3). Catalysed by thiamine-phosphate pyrophosphorylase: thiE.

Further reactions
  Thiamin monophosphate => Thiamine. Thiamin monophosphate + H2O <=> Thiamine + Orthophosphate (R02135, EC 3.1.3.1, 3.1.3.100). Catalysed by alkaline phosphatase: KATP_34910; ribosome biogenesis GTPase / thiamine phosphate phosphatase: rsgA (KATP_41190).
  Thiamin diphosphate => Thiamin monophosphate. Thiamin diphosphate + H2O <=> Thiamin monophosphate + Orthophosphate (R00615, EC 3.6.1.-). Catalysed by ribosome biogenesis GTPase / thiamine phosphate phosphatase: rsgA.
  Thiamin diphosphate => Thiamin triphosphate. Thiamin diphosphate + ADP <=> Thiamin triphosphate + AMP (R11319, EC 2.7.4.3). Catalysed by adenylate kinase: adk (KATP_33580).
  Thiamine => Thiamin monophosphate. ATP + Thiamine <=> ADP + Thiamin monophosphate (R02134, EC 2.7.1.89). Catalysed by thiamine kinase: thiK (KATP_24390).
  D-Glyceraldehyde 3-phosphate + Pyruvate => 1-Deoxy-D-xylulose 5-phosphate. Pyruvate + D-Glyceraldehyde 3-phosphate <=> 1-Deoxy-D-xylulose 5-phosphate + CO2 (R05636, EC 2.2.1.7). Catalysed by 1-deoxy-D-xylulose-5-phosphate synthase: dxs (KATP_34540).
  [Enzyme]-cysteine + L-Cysteine => [Enzyme]-S-sulfanylcysteine. [Enzyme]-cysteine + L-Cysteine <=> [Enzyme]-S-sulfanylcysteine + L-Alanine (R07460, EC 2.8.1.7). Catalysed by cysteine desulfurase: iscS (KATP_11410).

The pathway described above: Thiamine metabolism - Kluyvera ascorbata
KEGG pathway kas00730
Class: Metabolism > Metabolism of cofactors and vitamins

Modules complete in this genome
  Thiamine biosynthesis, prokaryotes, AIR (+ DXP/tyrosine) => TMP/TPP (M00127)
  Thiamine salvage pathway, HMP/HET => TMP (M00899)
